One subsystem of AGORA2 Treponema medium ATCC 700293, a genome-scale metabolic model of Treponema medium ATCC 700293, version 2.01: 5 reactions and 4 genes.

1. Alanine Racemase, EC 5.1.1.1
   L-alanine <=> D-alanine  (cytosol)
   Genes: HMPREF9195_RS11185

2. D-alanine--D-alanine ligase (EC 6.3.2.4)
   2 D-alanine + ATP => ADP + D-Alanyl-D-alanine + H+ + phosphate  (cytosol)

3. asparagine synthetase, EC 6.3.1.1
   L-aspartate + ATP + Ammonium => AMP + L-asparagine + H+ + Diphosphate  (cytosol)
   Genes: HMPREF9195_RS06770

4. L-aspartase, EC 4.3.1.1
   L-aspartate => Fumarate + Ammonium  (cytosol)
   Genes: HMPREF9195_RS00840

5. Aspartate Transaminase, EC 2.6.1.1
   2-Oxoglutarate + L-aspartate <=> L-glutamate + Oxaloacetate  (cytosol)
   Genes: HMPREF9195_RS08440

Subsystem: Alanine and aspartate metabolism